A KEGG organism pathway
Organism: Prauserella marina (Prokaryotes > Bacteria > Actinomycetota > Prauserella)
Derived from the reference map by orthology, which does not show that the pathway is active here.

Reactions:
- Cholesterol => Cholest-4-en-3-one. Cholesterol + Oxygen <=> Cholest-4-en-3-one + Hydrogen peroxide (R01459, EC 1.1.3.6). Catalysed by cholesterol oxidase: BAY61_03135, BAY61_04920, BAY61_09415, BAY61_26020.
- Cholest-4-en-3-one => Delta4-Dafachronic acid. Cholest-4-en-3-one + 6 Reduced ferredoxin + 6 H+ + 3 Oxygen <=> Delta4-Dafachronic acid + 6 Oxidized ferredoxin + 4 H2O (R11357, EC 1.14.15.29). Catalysed by cholest-4-en-3-one 26-monooxygenase: BAY61_10985.
- Androstenedione => Androsta-1,4-diene-3,17-dione. Androstenedione + Acceptor <=> Androsta-1,4-diene-3,17-dione + Reduced acceptor (R09884, EC 1.3.99.4). Catalysed by 3-oxosteroid 1-dehydrogenase: BAY61_10945.
- Androsta-1,4-diene-3,17-dione => 9alpha-Hydroxyandrosta-1,4-diene-3,17-dione. Androsta-1,4-diene-3,17-dione + 2 Reduced ferredoxin + 2 H+ + Oxygen <=> 9alpha-Hydroxyandrosta-1,4-diene-3,17-dione + 2 Oxidized ferredoxin + H2O (R09860, EC 1.14.15.30). Catalysed by 3-ketosteroid 9alpha-monooxygenase subunit A: BAY61_10940; 3-ketosteroid 9alpha-monooxygenase subunit B: BAY61_10930.
- 3-Hydroxy-9,10-secoandrosta-1,3,5(10)-triene-9,17-dione => 3,4-Dihydroxy-9,10-secoandrosta-1,3,5(10)-triene-9,17-dione. 3-Hydroxy-9,10-secoandrosta-1,3,5(10)-triene-9,17-dione + Reduced FMN + Oxygen <=> 3,4-Dihydroxy-9,10-secoandrosta-1,3,5(10)-triene-9,17-dione + FMN + H2O (R09819, EC 1.14.14.12). Catalysed by 3-hydroxy-9,10-secoandrosta-1,3,5(10)-triene-9,17-dione monooxygenase: BAY61_10955; 3-hydroxy-9,10-secoandrosta-1,3,5(10)-triene-9,17-dione monooxygenase reductase component: BAY61_10970.
- 3,4-Dihydroxy-9,10-secoandrosta-1,3,5(10)-triene-9,17-dione => 3-Hydroxy-5,9,17-trioxo-4,5:9,10-disecoandrosta-1(10),2-dien-4-oate. 3,4-Dihydroxy-9,10-secoandrosta-1,3,5(10)-triene-9,17-dione + Oxygen <=> 3-Hydroxy-5,9,17-trioxo-4,5:9,10-disecoandrosta-1(10),2-dien-4-oate (R04597, EC 1.13.11.25). Catalysed by 3,4-dihydroxy-9,10-secoandrosta-1,3,5(10)-triene-9,17-dione 4,5-dioxygenase: BAY61_10965.
- 3-Hydroxy-5,9,17-trioxo-4,5:9,10-disecoandrosta-1(10),2-dien-4-oate => 3-[(3aS,4S,7aS)-7a-Methyl-1,5-dioxo-octahydro-1H-inden-4-yl]propanoate. 3-Hydroxy-5,9,17-trioxo-4,5:9,10-disecoandrosta-1(10),2-dien-4-oate + H2O <=> 3-[(3aS,4S,7aS)-7a-Methyl-1,5-dioxo-octahydro-1H-inden-4-yl]propanoate + (2Z,4Z)-2-Hydroxyhexa-2,4-dienoate (R09883, EC 3.7.1.17). Catalysed by 4,5:9,10-diseco-3-hydroxy-5,9,17-trioxoandrosta-1(10),2-diene-4-oate hydrolase: BAY61_10960.
- 3-[(3aS,4S,7aS)-7a-Methyl-1,5-dioxo-octahydro-1H-inden-4-yl]propanoate => 3-[(3aS,4S,7aS)-7a-Methyl-1,5-dioxo-octahydro-1H-inden-4-yl]propanoyl-CoA. ATP + 3-[(3aS,4S,7aS)-7a-Methyl-1,5-dioxo-octahydro-1H-inden-4-yl]propanoate + CoA <=> AMP + Diphosphate + 3-[(3aS,4S,7aS)-7a-Methyl-1,5-dioxo-octahydro-1H-inden-4-yl]propanoyl-CoA (R10769, EC 6.2.1.41). Catalysed by HIP---CoA ligase: BAY61_15980, BAY61_16235.
- 3-[(3aS,4S,7aS)-7a-Methyl-1,5-dioxo-octahydro-1H-inden-4-yl]propanoyl-CoA <=> 3-[(3aS,4S,5R,7aS)-5-Hydroxy-7a-methyl-1-oxooctahydro-1H-inden-4-yl]propanoyl-CoA (R13475, EC 1.1.-.-). Catalysed by hydroxylacyl dehydrogenase: BAY61_16175.
- 3-[(3aS,4S,5R,7aS)-5-Hydroxy-7a-methyl-1-oxooctahydro-1H-inden-4-yl]propanoyl-CoA => (2E)-3-[(3aS,4S,5R,7aS)-5-Hydroxy-7a-methyl-1-oxooctahydro-1H-inden-4-yl]prop-2-enoyl-CoA. 3-[(3aS,4S,5R,7aS)-5-Hydroxy-7a-methyl-1-oxooctahydro-1H-inden-4-yl]propanoyl-CoA + Acceptor <=> (2E)-3-[(3aS,4S,5R,7aS)-5-Hydroxy-7a-methyl-1-oxooctahydro-1H-inden-4-yl]prop-2-enoyl-CoA + Reduced acceptor (R13476, EC 1.3.99.-). Catalysed by 5OH-HIP-CoA dehydrogenase: BAY61_16260.
- (2E)-3-[(3aS,4S,5R,7aS)-5-Hydroxy-7a-methyl-1-oxooctahydro-1H-inden-4-yl]prop-2-enoyl-CoA => 3-[(3aS,4S,5R,7aS)-5-Hydroxy-7a-methyl-1-oxooctahydro-1H-inden-4-yl]-3-hydroxypropanoyl-CoA. (2E)-3-[(3aS,4S,5R,7aS)-5-Hydroxy-7a-methyl-1-oxooctahydro-1H-inden-4-yl]prop-2-enoyl-CoA + H2O <=> 3-[(3aS,4S,5R,7aS)-5-Hydroxy-7a-methyl-1-oxooctahydro-1H-inden-4-yl]-3-hydroxypropanoyl-CoA (R13477, EC 4.2.1.-). Catalysed by enoyl-CoA hydratase: BAY61_10300, BAY61_19360.
- 3-[(3aS,4S,5R,7aS)-5-Hydroxy-7a-methyl-1-oxooctahydro-1H-inden-4-yl]-3-hydroxypropanoyl-CoA <=> 3-[(3aS,4S,5R,7aS)-5-Hydroxy-7a-methyl-1-oxooctahydro-1H-inden-4-yl]-3-oxopropanoyl-CoA (R13478). Catalysed by 3-hydroxyl acyl-CoA dehydrogenase: BAY61_16265.
- 3-[(3aS,4S,5R,7aS)-5-Hydroxy-7a-methyl-1-oxooctahydro-1H-inden-4-yl]-3-oxopropanoyl-CoA => Acetyl-CoA + (3aS,4S,5R,7aS)-5-Hydroxy-7a-methyl-1-oxooctahydro-1H-indene-4-carboxyl-CoA. 3-[(3aS,4S,5R,7aS)-5-Hydroxy-7a-methyl-1-oxooctahydro-1H-inden-4-yl]-3-oxopropanoyl-CoA + CoA <=> (3aS,4S,5R,7aS)-5-Hydroxy-7a-methyl-1-oxooctahydro-1H-indene-4-carboxyl-CoA + Acetyl-CoA (R13479, EC 2.3.1.16). Catalysed by acetyl-CoA acyltransferase: BAY61_10980, BAY61_11285, BAY61_16240, BAY61_24710, BAY61_27275.
- (3aS,4S,5R,7aS)-5-Hydroxy-7a-methyl-1-oxooctahydro-1H-indene-4-carboxyl-CoA <=> (7aS)-7a-Methyl-1,5-dioxo-2,3,5,6,7,7a-hexahydro-1H-indene-4-carboxyl-CoA (R13480). Catalysed by hydroxylacyl dehydrogenase: BAY61_16175; acyl-CoA dehydrogenase: BAY61_16180.
- (7aS)-7a-Methyl-1,5-dioxo-2,3,5,6,7,7a-hexahydro-1H-indene-4-carboxyl-CoA => (3R)-2-(2-carboxyethyl)-3-methyl-6-oxocyclohex-1-ene-1-carboxyl-CoA. (7aS)-7a-Methyl-1,5-dioxo-2,3,5,6,7,7a-hexahydro-1H-indene-4-carboxyl-CoA + H2O <=> (3R)-2-(2-carboxyethyl)-3-methyl-6-oxocyclohex-1-ene-1-carboxyl-CoA (R13481, EC 4.1.-.-). Catalysed by HIEC-CoA hydrolase: BAY61_16160.
- (3R)-2-(2-carboxyethyl)-3-methyl-6-oxocyclohex-1-ene-1-carboxyl-CoA => 9-Carboxy-6-methyl-3,7-dioxononanoyl-CoA. (3R)-2-(2-carboxyethyl)-3-methyl-6-oxocyclohex-1-ene-1-carboxyl-CoA + H2O <=> 9-Carboxy-6-methyl-3,7-dioxononanoyl-CoA (R13482, EC 4.1.-.-). Catalysed by COCHEA-CoA hydrolase alpha subunit: BAY61_16190; COCHEA-CoA hydrolase beta subunit: BAY61_16185.
- 9-Carboxy-6-methyl-3,7-dioxononanoyl-CoA => Acetyl-CoA + 7-Carboxy-4-methyl-5-oxoheptanoyl-CoA. 9-Carboxy-6-methyl-3,7-dioxononanoyl-CoA + CoA <=> 7-Carboxy-4-methyl-5-oxoheptanoyl-CoA + Acetyl-CoA (R13483, EC 2.3.1.16). Catalysed by acetyl-CoA acyltransferase: BAY61_10980, BAY61_11285, BAY61_16240, BAY61_24710, BAY61_27275.
- 7-Carboxy-4-methyl-5-oxoheptanoyl-CoA => (2E)-7-Carboxy-4-methyl-5-oxohept-2-enoyl-CoA. 7-Carboxy-4-methyl-5-oxoheptanoyl-CoA + Acceptor <=> (2E)-7-Carboxy-4-methyl-5-oxohept-2-enoyl-CoA + Reduced acceptor (R13484, EC 1.3.99.-). Catalysed by acyl-CoA dehydrogenase: BAY61_16155.
- (2E)-7-Carboxy-4-methyl-5-oxohept-2-enoyl-CoA => 7-Carboxy-3-hydroxy-4-methyl-5-oxoheptanoyl-CoA. (2E)-7-Carboxy-4-methyl-5-oxohept-2-enoyl-CoA + H2O <=> 7-Carboxy-3-hydroxy-4-methyl-5-oxoheptanoyl-CoA (R13485, EC 4.2.1.-). Catalysed by enoyl-CoA hydratase: BAY61_16145, BAY61_17865.
- Delta4-Dafachronic acid => (25S)-3-Oxocholest-4-en-26-oyl-CoA. ATP + Delta4-Dafachronic acid + CoA <=> AMP + Diphosphate + (25S)-3-Oxocholest-4-en-26-oyl-CoA (R10770, EC 6.2.1.42). Catalysed by 3-oxocholest-4-en-26-oate---CoA ligase: BAY61_11030.
- (25S)-3-Oxocholest-4-en-26-oyl-CoA => 3-Oxocholest-4,24-dien-26-oyl-CoA. (25S)-3-Oxocholest-4-en-26-oyl-CoA + Acceptor <=> 3-Oxocholest-4,24-dien-26-oyl-CoA + Reduced acceptor (R13463, EC 1.3.99.-). Catalysed by 3-oxocholest-4-en-26-oyl-CoA dehydrogenase alpha subunit: BAY61_16070, BAY61_16105, BAY61_23430; 3-oxocholest-4-en-26-oyl-CoA dehydrogenase beta subunit: BAY61_16100, BAY61_23435.
- (25R)-3-Oxocholest-4-en-26-oate => (25R)-3-Oxocholest-4-en-26-oyl-CoA. (25R)-3-Oxocholest-4-en-26-oate + ATP + CoA <=> (25R)-3-Oxocholest-4-en-26-oyl-CoA + AMP + Diphosphate (R13461, EC 6.2.1.42). Catalysed by 3-oxocholest-4-en-26-oate---CoA ligase: BAY61_11030.
- (25R)-3-Oxocholest-4-en-26-oyl-CoA <=> (25S)-3-Oxocholest-4-en-26-oyl-CoA (R13462, EC 5.1.99.4). Catalysed by alpha-methylacyl-CoA racemase: BAY61_10805, BAY61_13860, BAY61_19460, BAY61_24875.
- 5alpha-Androstane-3,17-dione => Androstenedione. 5alpha-Androstane-3,17-dione + Acceptor <=> Androstenedione + Reduced acceptor (R01834, EC 1.3.99.5). Catalysed by 3-oxo-5alpha-steroid 4-dehydrogenase: BAY61_10950.
- 5-Androstene-3,17-dione <=> Androstenedione (R09955, EC 5.3.3.1). Catalysed by steroid Delta-isomerase: BAY61_08615.
- 3,24-Dioxocholest-4-en-26-oyl-CoA => Propanoyl-CoA + 3-Oxochol-4-en-24-oyl-CoA. 3,24-Dioxocholest-4-en-26-oyl-CoA + CoA <=> 3-Oxochol-4-en-24-oyl-CoA + Propanoyl-CoA (R13467, EC 2.3.1.16). Catalysed by acetyl-CoA acyltransferase: BAY61_10980, BAY61_11285, BAY61_16240, BAY61_24710, BAY61_27275.
- 3-Oxochol-4,22-dien-24-oyl-CoA => (22S)-Hydroxy-3-oxochol-4-en-24-oyl-CoA. 3-Oxochol-4,22-dien-24-oyl-CoA + H2O <=> (22S)-Hydroxy-3-oxochol-4-en-24-oyl-CoA (R13469). Catalysed by 3-oxochol-4,22-dien-24-oyl-CoA hydratase (S-form): BAY61_10925.
- (22S)-Hydroxy-3-oxochol-4-en-24-oyl-CoA => 3,22-Dioxochol-4-en-24-oyl-CoA. (22S)-Hydroxy-3-oxochol-4-en-24-oyl-CoA + NAD+ <=> 3,22-Dioxochol-4-en-24-oyl-CoA + NADH + H+ (R13470, EC 1.1.1.-). Catalysed by (22S)-hydroxy-3-oxochol-4-en-24-oyl-CoA dehydrogenase: BAY61_15975, BAY61_23415.
- 3,22-Dioxochol-4-en-24-oyl-CoA => Acetyl-CoA + 3-Oxopregnene-20-carboxyl-CoA. 3,22-Dioxochol-4-en-24-oyl-CoA + CoA <=> 3-Oxopregnene-20-carboxyl-CoA + Acetyl-CoA (R13471, EC 2.3.1.16). Catalysed by acetyl-CoA acyltransferase: BAY61_10980, BAY61_11285, BAY61_16240, BAY61_24710, BAY61_27275.
- 3-Oxopregnene-20-carboxyl-CoA => 3-Oxo-4,17-pregnadiene-20-carboxyl-CoA. 3-Oxopregnene-20-carboxyl-CoA + Acceptor <=> 3-Oxo-4,17-pregnadiene-20-carboxyl-CoA + Reduced acceptor (R13472). Catalysed by 3-oxo-4-pregnene-20-carboxyl-CoA dehydrogenase alpha subunit: BAY61_10895; 3-oxo-4-pregnene-20-carboxyl-CoA dehydrogenase beta subunit: BAY61_10900.
- 3-Oxo-4,17-pregnadiene-20-carboxyl-CoA => 17-Hydroxy-3-oxo-4-pregnene-20-carboxyl-CoA. 3-Oxo-4,17-pregnadiene-20-carboxyl-CoA + H2O <=> 17-Hydroxy-3-oxo-4-pregnene-20-carboxyl-CoA (R13473, EC 4.2.1.-). Catalysed by 3-oxo-4,17-pregnadiene-20-carboxyl-CoA hydratase alpha subunit: BAY61_10905, BAY61_16135; 3-oxo-4,17-pregnadiene-20-carboxyl-CoA hydratase beta subunit: BAY61_10910.
- 17-Hydroxy-3-oxo-4-pregnene-20-carboxyl-CoA => Propanoyl-CoA + Androstenedione. 17-Hydroxy-3-oxo-4-pregnene-20-carboxyl-CoA <=> Androstenedione + Propanoyl-CoA (R13474, EC 4.1.3.-). Catalysed by 17-hydroxy-3-oxo-4-pregnene-20-carboxyl-CoA lyase: BAY61_10915, BAY61_16120.

Name of this pathway: Steroid degradation - Prauserella marina
KEGG pathway pmad00984
Class: Metabolism > Xenobiotics biodegradation and metabolism
